One subsystem of AGORA2 Silanimonas lenta DSM 16282, a genome-scale metabolic model of Silanimonas lenta DSM 16282, version 2.01: 11 reactions and 7 genes.

1. acetyl-CoA C-acyltransferase (butanoyl-CoA) (r), EC 2.3.1.16
   Acetyl-CoA + Butanoyl-CoA <-> 3-Oxohexanoyl-CoA + CoA  (cytosol)
   Genes: (g.207277.CDS.195 or g.207277.CDS.595 or g.207277.CDS.1017) or (g.207277.CDS.195 or g.207277.CDS.1017 or g.207277.CDS.595)

2. acetyl-CoA C-acyltransferase (hexanoyl-CoA) (r), EC 2.3.1.16
   Acetyl-CoA + Hexanoyl-CoA (n-C6:0CoA) <-> 3-Oxooctanoyl-CoA + CoA  (cytosol)
   Genes: g.207277.CDS.195 or g.207277.CDS.1017 or g.207277.CDS.595

3. acetyl-CoA C-acyltransferase (octanoyl-CoA) (r), EC 2.3.1.16
   Acetyl-CoA + Octanoyl-CoA (n-C8:0CoA) <-> 3-Oxodecanoyl-CoA + CoA  (cytosol)
   Genes: g.207277.CDS.195 or g.207277.CDS.1017 or g.207277.CDS.595

4. acetyl-CoA C-acyltransferase (decanoyl-CoA) (r), EC 2.3.1.16
   Acetyl-CoA + Decanoyl-CoA (n-C10:0CoA) <-> 3-Oxododecanoyl-CoA + CoA  (cytosol)
   Genes: g.207277.CDS.195 or g.207277.CDS.1017 or g.207277.CDS.595

5. acetyl-CoA C-acyltransferase (dodecanoyl-CoA) (r), EC 2.3.1.16
   Acetyl-CoA + Dodecanoyl-CoA (n-C12:0CoA) <-> 3-Oxotetradecanoyl-CoA + CoA  (cytosol)
   Genes: g.207277.CDS.195 or g.207277.CDS.595 or g.207277.CDS.1017

6. acetyl-CoA C-acyltransferase (tetradecanoyl-CoA) (r), EC 2.3.1.16
   Acetyl-CoA + Tetradecanoyl-CoA (n-C14:0CoA) <-> 3-oxopalmitoyl-CoA(4-) + CoA  (cytosol)
   Genes: g.207277.CDS.595 or g.207277.CDS.1017 or g.207277.CDS.195

7. Acetyl Coenzyme A Acp Transacylase, EC 2.3.1.38
   acyl carrier protein + Acetyl-CoA <-> Acetyl-ACP + CoA  (cytosol)
   Genes: g.207277.CDS.1444 and g.207277.CDS.984

8. fatty-acid-CoA thioesterase (hexadecanoate), EC 3.1.2.2, 3.1.2.22
   H2O + Palmitoyl-CoA (n-C16:0CoA) -> CoA + H+ + Hexadecanoate (n-C16:0)  (cytosol)
   Genes: g.207277.CDS.1168

9. fatty-acid-CoA thioesterase (octadecanoate), EC 3.1.2.2
   H2O + Stearoyl-CoA (n-C18:0CoA) -> CoA + H+ + octadecanoate (n-C18:0)  (cytosol)
   Genes: g.207277.CDS.1168

10. fatty-acid-CoA thioesterase (octadecenoate)
   H2O + Octadecenoyl-CoA (n-C18:1CoA) -> CoA + H+ + octadecenoate (n-C18:1)  (cytosol)
   Genes: g.207277.CDS.1168

11. Malonyl Coenzyme A-Acp Transacylase, EC 2.3.1.85
   acyl carrier protein + Malonyl-CoA <-> CoA + Malonyl-[acyl-carrier protein]  (cytosol)
   Genes: g.207277.CDS.1723

Subsystem: Fatty acid oxidation